Glycolysis in Pseudoalteromonas piratica

Class: Carbohydrate degradation. Proteins placed by automatic annotation (unreviewed entries).

Sub-pathway: D-glyceraldehyde 3-phosphate and glycerone phosphate from D-glucose
Step 2 of 4: glucose-6-phosphate isomerase (EC 5.3.1.9). Genes: pgi (OM33_06700, A0A0A7EE43), pgi (OM33_09530, A0A0A7EFG9)
  alpha-D-glucose 6-phosphate = beta-D-fructose 6-phosphate [RHEA:11816]
Step 3 of 4: 6-phosphofructokinase (EC 2.7.1.11). Genes: OM33_10175 (A0A0A7EHJ0)
  beta-D-fructose 6-phosphate + ATP = beta-D-fructose 1,6-bisphosphate + ADP + H(+) [RHEA:16109]
Step 4 of 4: fructose-bisphosphate aldolase (EC 4.1.2.13). Genes: OM33_05800 (A0A0A7EF77)
  beta-D-fructose 1,6-bisphosphate = D-glyceraldehyde 3-phosphate + dihydroxyacetone phosphate [RHEA:14729]

Sub-pathway: D-glyceraldehyde 3-phosphate from glycerone phosphate
Step 1 of 1: triose-phosphate isomerase (EC 5.3.1.1). Genes: tpiA (OM33_08345, A0A0A7EF63)
  D-glyceraldehyde 3-phosphate = dihydroxyacetone phosphate [RHEA:18585]

Sub-pathway: pyruvate from D-glyceraldehyde 3-phosphate
Step 2 of 5: phosphoglycerate kinase (EC 2.7.2.3). Genes: pgk (OM33_05795, A0A0A7EDG5)
  (2R)-3-phosphoglycerate + ATP = (2R)-3-phospho-glyceroyl phosphate + ADP [RHEA:14801]
Step 3 of 5: phosphoglycerate mutase (2,3-diphosphoglycerate-dependent) (EC 5.4.2.11); phosphoglycerate mutase (2,3-diphosphoglycerate-independent) (EC 5.4.2.12). Genes: gpmI (OM33_13975, A0A0A7EHM4)
  (2R)-2-phosphoglycerate = (2R)-3-phosphoglycerate [RHEA:15901]
Step 4 of 5: phosphopyruvate hydratase (EC 4.2.1.11). Genes: eno (OM33_06945, A0A0A7EE35)
  (2R)-2-phosphoglycerate = phosphoenolpyruvate + H2O [RHEA:10164]
Step 5 of 5: pyruvate kinase (EC 2.7.1.40). Genes: OM33_11220 (A0A0A7EHY6)
  pyruvate + ATP = phosphoenolpyruvate + ADP + H(+) [RHEA:18157]
